Base excision repair - Arthrobacter caoxuetaonis
KEGG pathway acao03410
Organism: Arthrobacter caoxuetaonis (Prokaryotes > Bacteria > Actinomycetota > Arthrobacter)
Projected from a reference pathway through KEGG orthologs, so not all of it need apply to this organism.
Class: Genetic Information Processing > Replication and repair

Base excision repair (BER) is the predominant DNA damage repair pathway for the processing of small base lesions, derived from oxidation and alkylation damages. BER is normally defined as DNA repair initiated by lesion-specific DNA glycosylases and completed by either of the two sub-pathways: short-patch BER where only one nucleotide is replaced and long-patch BER where 2-13 nucleotides are replaced. Each sub-pathway of BER relies on the formation of protein complexes that assemble at the site of the DNA lesion and facilitate repair in a coordinated fashion. This process of complex formation appears to provide an increase in specificity and efficiency to the BER pathway, thereby facilitating the maintenance of genome integrity by preventing the accumulation of highly toxic repair intermediates.

## Genes
* nth (NF551_13925): endonuclease III [K10773; EC 3.2.2.-, 4.2.99.18]
* NF551_02760: uracil-DNA glycosylase [K03648; EC 3.2.2.27]
* NF551_00550: A/G-specific adenine glycosylase [K03575; EC 3.2.2.31]
* NF551_06320: DNA-3-methyladenine glycosylase [K03652; EC 3.2.2.21]
* NF551_01610: zf-TFIIB domain-containing protein [K10563; EC 3.2.2.23, 4.2.99.18]
* mutM (NF551_10375): bifunctional DNA-formamidopyrimidine glycosylase/DNA-(apurinic or apyrimidinic site) lyase [K10563; EC 3.2.2.23, 4.2.99.18]
* NF551_01770: Fpg/Nei family DNA glycosylase [K05522; EC 3.2.2.-, 4.2.99.18]
* NF551_09945: Fpg/Nei family DNA glycosylase [K05522; EC 3.2.2.-, 4.2.99.18]
* NF551_16115: 3-methyladenine DNA glycosylase 2 [K01247; EC 3.2.2.21]
* NF551_12115: DNA-3-methyladenine glycosylase I [K01246; EC 3.2.2.20]
* NF551_00805: exodeoxyribonuclease III [K01142; EC 3.1.11.2]
* NF551_04450: exodeoxyribonuclease III [K01142; EC 3.1.11.2]
* polA (NF551_08155): DNA polymerase I [K02335; EC 2.7.7.7]
* ligA (NF551_05430): NAD-dependent DNA ligase LigA [K01972; EC 6.5.1.2]
* ligA (NF551_18400): NAD-dependent DNA ligase LigA [K01972; EC 6.5.1.2]
